RNA biosynthesis > DNA-dependent RNA polymerase (Pol) complexes > Pol IV catalytic components > subunit 2
Chenopodium quinoa, MapMan bin assignment (PLAZA 5.0)

Identifier: 15.1.4.2
Parent bin: RNA biosynthesis > DNA-dependent RNA polymerase (Pol) complexes > Pol IV catalytic components

Genes assigned to this bin (4):
- AUR62023046
- LOC110710286 (DNA-directed RNA polymerase D subunit 2b-like)
- LOC110696305 (DNA-directed RNA polymerase D subunit 2b-like)
- LOC110705654 (DNA-directed RNA polymerases IV and V subunit 2-like)
